IMP biosynthesis via salvage pathway in Albimonas donghaensis

Class: Purine metabolism. Proteins placed by automatic annotation (unreviewed entries).

Sub-pathway: IMP from hypoxanthine
Step 1 of 1: hypoxanthine phosphoribosyltransferase (EC 2.4.2.8). Genes: SAMN05444336_101890 (A0A1H2T575)
  GMP + diphosphate = guanine + 5-phospho-alpha-D-ribose 1-diphosphate [RHEA:25424]
  IMP + diphosphate = hypoxanthine + 5-phospho-alpha-D-ribose 1-diphosphate [RHEA:17973]
